Organism: Beta vulgaris
Source: MapMan bin assignment (PLAZA 5.0)

Genes assigned to this bin (1):
- EL10Ac4g07562

MapMan bin: Cell cycle organisation > mitosis and meiosis > chromosome segregation > centromere assembly and maintenance > chromosome passenger complex (CPC) > component INCENP/WYRD
Identifier: 13.3.2.2.1.2
Parent bin: Cell cycle organisation > mitosis and meiosis > chromosome segregation > centromere assembly and maintenance > chromosome passenger complex (CPC)
